A KEGG organism pathway
Organism: Pollutimonas sp. M17 (Prokaryotes > Bacteria > Betaproteobacteria > Pollutimonas)
The steps and any description are KEGG's general ones. This genome's genes are matched to them by orthology.

Genes:
OEG81_03865: 16S ribosomal RNA [K01977]
OEG81_11660: 16S ribosomal RNA [K01977]
OEG81_03880: 23S ribosomal RNA [K01980]
OEG81_11645: 23S ribosomal RNA [K01980]
rrf (OEG81_03885): 5S ribosomal RNA [K01985]
rrf (OEG81_11640): 5S ribosomal RNA [K01985]
rpsA (OEG81_11035): 30S ribosomal protein S1 [K02945]
rpsB (OEG81_08685): 30S ribosomal protein S2 [K02967]
rpsC (OEG81_17765): 30S ribosomal protein S3 [K02982]
rpsD (OEG81_17650): 30S ribosomal protein S4 [K02986]
rpsE (OEG81_17690): 30S ribosomal protein S5 [K02988]
rpsF (OEG81_11930): 30S ribosomal protein S6 [K02990]
rpsG (OEG81_17830): 30S ribosomal protein S7 [K02992]
rpsH (OEG81_17705): 30S ribosomal protein S8 [K02994]
rpsI (OEG81_02930): 30S ribosomal protein S9 [K02996]
rpsJ (OEG81_17815): 30S ribosomal protein S10 [K02946]
rpsK (OEG81_17655): 30S ribosomal protein S11 [K02948]
rpsL (OEG81_17835): 30S ribosomal protein S12 [K02950]
rpsM (OEG81_17660): 30S ribosomal protein S13 [K02952]
rpsN (OEG81_17710): 30S ribosomal protein S14 [K02954]
rpsO (OEG81_12625): 30S ribosomal protein S15 [K02956]
rpsP (OEG81_10575): 30S ribosomal protein S16 [K02959]
rpsQ (OEG81_17750): 30S ribosomal protein S17 [K02961]
rpsR (OEG81_11920): 30S ribosomal protein S18 [K02963]
rpsS (OEG81_17775): 30S ribosomal protein S19 [K02965]
rpsT (OEG81_07570): 30S ribosomal protein S20 [K02968]
rpsU (OEG81_10470): 30S ribosomal protein S21 [K02970]
rplA (OEG81_17875): 50S ribosomal protein L1 [K02863]
rplB (OEG81_17780): 50S ribosomal protein L2 [K02886]
rplC (OEG81_17795): 50S ribosomal protein L3 [K02906]
rplD (OEG81_17790): 50S ribosomal protein L4 [K02926]
rplE (OEG81_17715): 50S ribosomal protein L5 [K02931]
rplF (OEG81_17700): 50S ribosomal protein L6 [K02933]
rplI (OEG81_11915): 50S ribosomal protein L9 [K02939]
rplJ (OEG81_17870): 50S ribosomal protein L10 [K02864]
rplK (OEG81_17880): 50S ribosomal protein L11 [K02867]
rplL (OEG81_17865): 50S ribosomal protein L7/L12 [K02935]
rplM (OEG81_02925): 50S ribosomal protein L13 [K02871]
rplN (OEG81_17725): 50S ribosomal protein L14 [K02874]
rplO (OEG81_17680): 50S ribosomal protein L15 [K02876]
rplP (OEG81_17760): 50S ribosomal protein L16 [K02878]
rplQ (OEG81_17640): 50S ribosomal protein L17 [K02879]
rplR (OEG81_17695): 50S ribosomal protein L18 [K02881]
rplS (OEG81_10905): 50S ribosomal protein L19 [K02884]
rplT (OEG81_09885): 50S ribosomal protein L20 [K02887]
rplU (OEG81_02650): 50S ribosomal protein L21 [K02888]
rplV (OEG81_17770): 50S ribosomal protein L22 [K02890]
rplW (OEG81_17785): 50S ribosomal protein L23 [K02892]
rplX (OEG81_17720): 50S ribosomal protein L24 [K02895]
OEG81_14290: 50S ribosomal protein L25/general stress protein Ctc [K02897]
rpmA (OEG81_02645): 50S ribosomal protein L27 [K02899]
rpmB (OEG81_05935): 50S ribosomal protein L28 [K02902]
rpmC (OEG81_17755): 50S ribosomal protein L29 [K02904]
rpmD (OEG81_17685): 50S ribosomal protein L30 [K02907]
OEG81_05975: type
rpmF (OEG81_05520): 50S ribosomal protein L32 [K02911]
rpmG (OEG81_05930): 50S ribosomal protein L33 [K02913]
rpmH (OEG81_18055): 50S ribosomal protein L34 [K02914]
rpmI (OEG81_09890): 50S ribosomal protein L35 [K02916]
rpmJ (OEG81_17665): 50S ribosomal protein L36 [K02919]

The pathway described above: Ribosome - Pollutimonas sp. M17
KEGG pathway poll03010
Class: Genetic Information Processing > Translation
